Siroheme biosynthesis in Paenibacillus beijingensis

Class: Porphyrin-containing compound metabolism. Proteins placed by automatic annotation (unreviewed entries).

Sub-pathway: sirohydrochlorin from precorrin-2
Step 1 of 1: precorrin-2 dehydrogenase (EC 1.3.1.76). Genes: VN24_17655 (A0A0D5NM19)
  precorrin-2 + NAD(+) = sirohydrochlorin + NADH + 2 H(+) [RHEA:15613]
